Pyrimidine metabolism - Galbibacter sp. BG1
KEGG pathway gaa00240
Organism: Galbibacter sp. BG1 (Prokaryotes > Bacteria > Bacteroidota > Galbibacter)
Projected from a reference pathway through KEGG orthologs, so not all of it need apply to this organism.
Only part of this genome's gene assignments is listed here.
Class: Metabolism > Nucleotide metabolism

## Pyrimidine ribonucleotide biosynthesis, UMP => UDP/UTP,CDP/CTP (module M00052, complete in this genome)
1. UMP <=> UDP. ATP + UMP <=> ADP + UDP (R00158, EC 2.7.4.22). Catalysed by uridylate kinase: HX109_04540.
2. UDP <=> UTP. ATP + UDP <=> ADP + UTP (R00156, EC 2.7.4.6). Catalysed by nucleoside-diphosphate kinase: HX109_12110.
3. UTP => CTP. ATP + UTP + Ammonia <=> ADP + Orthophosphate + CTP (R00571, EC 6.3.4.2). Catalysed by CTP synthase: HX109_15875. Alternatively: ATP + UTP + L-Glutamine + H2O <=> ADP + Orthophosphate + CTP + L-Glutamate (R00573, EC 6.3.4.2). Catalysed by CTP synthase: HX109_15875.
4. CTP <=> CDP. ATP + CDP <=> ADP + CTP (R00570, EC 2.7.4.6). Catalysed by nucleoside-diphosphate kinase: HX109_12110.

## Deoxyribonucleotide biosynthesis, ADP/GDP/CDP/UDP => dATP/dGTP/dCTP/dUTP (module M00053, complete in this genome)
1. ADP => dADP. dADP + Thioredoxin disulfide + H2O <=> Thioredoxin + ADP (R02017, EC 1.17.4.1). Catalysed by ribonucleoside-diphosphate reductase alpha chain: HX109_06750; ribonucleoside-diphosphate reductase beta chain: HX109_06745.
2. dADP => dATP. ATP + dADP <=> ADP + dATP (R01137, EC 2.7.4.6). Catalysed by nucleoside-diphosphate kinase: HX109_12110.
3. New starting compound: GDP => dGDP. dGDP + Thioredoxin disulfide + H2O <=> GDP + Thioredoxin (R02019, EC 1.17.4.1). Catalysed by ribonucleoside-diphosphate reductase alpha chain: HX109_06750; ribonucleoside-diphosphate reductase beta chain: HX109_06745.
4. dGDP => dGTP. ATP + dGDP <=> ADP + dGTP (R01857, EC 2.7.4.6). Catalysed by nucleoside-diphosphate kinase: HX109_12110.
5. New starting compound: CDP => dCDP. dCDP + Thioredoxin disulfide + H2O <=> Thioredoxin + CDP (R02024, EC 1.17.4.1). Catalysed by ribonucleoside-diphosphate reductase alpha chain: HX109_06750; ribonucleoside-diphosphate reductase beta chain: HX109_06745.
6. dCDP <=> dCTP. ATP + dCDP <=> ADP + dCTP (R02326, EC 2.7.4.6). Catalysed by nucleoside-diphosphate kinase: HX109_12110.
7. New starting compound: UDP => dUDP. dUDP + Thioredoxin disulfide + H2O <=> Thioredoxin + UDP (R02018, EC 1.17.4.1). Catalysed by ribonucleoside-diphosphate reductase alpha chain: HX109_06750; ribonucleoside-diphosphate reductase beta chain: HX109_06745.
8. dUDP <=> dUTP. ATP + dUDP <=> ADP + dUTP (R02331, EC 2.7.4.6). Catalysed by nucleoside-diphosphate kinase: HX109_12110.

## De novo pyrimidine biosynthesis, glutamine (+ PRPP) => UMP (module M00051, partly present)
1. L-Glutamine => Carbamoyl phosphate. 2 ATP + L-Glutamine + HCO3- + H2O <=> 2 ADP + Orthophosphate + L-Glutamate + Carbamoyl phosphate (R00575, EC 6.3.5.5). Catalysed by carbamoyl-phosphate synthase large subunit: carB (HX109_01205); carbamoyl-phosphate synthase small subunit: carA (HX109_02720).
2. Carbamoyl phosphate => N-Carbamoyl-L-aspartate. Carbamoyl phosphate + L-Aspartate <=> Orthophosphate + N-Carbamoyl-L-aspartate (R01397, EC 2.1.3.2). Catalysed by aspartate carbamoyltransferase catalytic subunit: HX109_11930.
3. N-Carbamoyl-L-aspartate <=> (S)-Dihydroorotate. (S)-Dihydroorotate + H2O <=> N-Carbamoyl-L-aspartate (R01993, EC 3.5.2.3). Catalysed by dihydroorotase: HX109_05600, HX109_13345.
4. (S)-Dihydroorotate <=> Orotate. (S)-Dihydroorotate + Quinone <=> Orotate + Hydroquinone (R01868, EC 1.3.5.2). Catalysed by dihydroorotate dehydrogenase: HX109_11265.
5. Orotate + 5-Phospho-alpha-D-ribose 1-diphosphate <=> Orotidine 5'-phosphate. Orotidine 5'-phosphate + Diphosphate <=> Orotate + 5-Phospho-alpha-D-ribose 1-diphosphate (R01870, EC 2.4.2.10). Catalysed by orotate phosphoribosyltransferase: HX109_08750.
6. Orotidine 5'-phosphate => UMP. Orotidine 5'-phosphate <=> UMP + CO2 (R00965, EC 4.1.1.23). Catalysed by orotidine-5'-phosphate decarboxylase: pyrF (HX109_02055).

## Pyrimidine deoxyribonucleotide biosynthesis, UDP => dTTP (module M00938, partly present)
1. UDP => dUDP. Reaction R02018 (HX109_06750, HX109_06745), as in step 7 of module M00053.
2. dUDP <=> dUTP. Reaction R02331 (HX109_12110), as in step 8 of module M00053.
3. dUTP => dUMP. dUTP + H2O <=> dUMP + Diphosphate (R02100, EC 3.6.1.23). Catalysed by dUTP diphosphatase: dut (HX109_06175).
4. dUMP => dTMP. dUMP + 5,10-Methylenetetrahydrofolate <=> Dihydrofolate + dTMP (R02101, EC 2.1.1.45). Catalysed by thymidylate synthase: HX109_09320.
5. dTMP => dTDP. Reaction R02094.
6. dTDP <=> dTTP. ATP + dTDP <=> ADP + dTTP (R02093, EC 2.7.4.6). Catalysed by nucleoside-diphosphate kinase: HX109_12110.

## Further reactions
3-Ureidopropionate => beta-Alanine. 3-Ureidopropionate + H2O <=> beta-Alanine + CO2 + Ammonia (R00905, EC 3.5.1.6). Catalysed by beta-ureidopropionase / N-carbamoyl-L-amino-acid hydrolase: HX109_03725.
(R)-3-Ureidoisobutyrate => (R)-3-Amino-2-methylpropanoate. (R)-3-Ureidoisobutyrate + H2O <=> (R)-3-Amino-2-methylpropanoate + CO2 + Ammonia (R04666, EC 3.5.1.6). Catalysed by beta-ureidopropionase / N-carbamoyl-L-amino-acid hydrolase: HX109_03725.
3-Oxopropanoate => 3-Hydroxypropanoate. 3-Hydroxypropanoate + NADP+ <=> 3-Oxopropanoate + NADPH + H+ (R09289, EC 1.1.1.-). Catalysed by 3-hydroxy acid dehydrogenase / malonic semialdehyde reductase: HX109_07000.
Uracil => UMP. UMP + Diphosphate <=> Uracil + 5-Phospho-alpha-D-ribose 1-diphosphate (R00966, EC 2.4.2.9). Catalysed by uracil phosphoribosyltransferase: upp (HX109_05700); pyrimidine operon attenuation protein / uracil phosphoribosyltransferase: HX109_01860, pyrR (HX109_11925).
UMP => Uridine. UMP + H2O <=> Uridine + Orthophosphate (R00963, EC 3.1.3.5). Catalysed by 5'-nucleotidase: HX109_12820; 5'-nucleotidase: HX109_04080; 5'/3'-nucleotidase: surE (HX109_03420).
Uridine => UMP. ATP + Uridine <=> ADP + UMP (R00964, EC 2.7.1.48). Catalysed by uridine kinase: udk (HX109_11400).
Uridine => UMP. UTP + Uridine <=> UDP + UMP (R00967). Catalysed by uridine kinase: udk.
Uridine => UMP. GTP + Uridine <=> GDP + UMP (R00968, EC 2.7.1.48). Catalysed by uridine kinase: udk.
Uridine => UMP. ITP + Uridine <=> IDP + UMP (R00970). Catalysed by uridine kinase: udk.
Uridine <=> Uracil. Uridine + Orthophosphate <=> Uracil + alpha-D-Ribose 1-phosphate (R01876, EC 2.4.2.3). Catalysed by uridine phosphorylase: HX109_14035.
Uridine => UMP. dGTP + Uridine <=> dGDP + UMP (R01880). Catalysed by uridine kinase: udk.
Uridine => UMP. dTTP + Uridine <=> dTDP + UMP (R02097). Catalysed by uridine kinase: udk.
Uridine => UMP. dCTP + Uridine <=> dCDP + UMP (R02327). Catalysed by uridine kinase: udk.
Uridine => UMP. dUTP + Uridine <=> dUDP + UMP (R02332). Catalysed by uridine kinase: udk.
dUMP => Deoxyuridine. dUMP + H2O <=> Deoxyuridine + Orthophosphate (R02102, EC 3.1.3.5). Catalysed by 5'-nucleotidase: HX109_12820; 5'-nucleotidase: HX109_04080; 5'/3'-nucleotidase: surE.
Deoxyuridine => dUMP. ATP + Deoxyuridine <=> ADP + dUMP (R02099, EC 2.7.1.21). Catalysed by thymidine kinase: HX109_06230.
Deoxyuridine <=> Uracil. Deoxyuridine + Orthophosphate <=> Uracil + 2-Deoxy-D-ribose 1-phosphate (R02484, EC 2.4.2.3). Catalysed by uridine phosphorylase: HX109_14035.
dTMP => Thymidine. dTMP + H2O <=> Thymidine + Orthophosphate (R01569, EC 3.1.3.5). Catalysed by 5'-nucleotidase: HX109_12820; 5'-nucleotidase: HX109_04080; 5'/3'-nucleotidase: surE.
Thymidine => dTMP. ATP + Thymidine <=> ADP + dTMP (R01567, EC 2.7.1.21). Catalysed by thymidine kinase: HX109_06230.
dTTP => dTMP. dTTP + H2O <=> dTMP + Diphosphate (R11323, EC 3.6.1.-). Catalysed by nucleoside triphosphate pyrophosphatase: maf (HX109_14290).
UTP => UMP. UTP + H2O <=> UMP + Diphosphate (R00662, EC 3.6.1.-). Catalysed by nucleoside triphosphate pyrophosphatase: maf.
CTP => CMP. CTP + H2O <=> CMP + Diphosphate (R00515, EC 3.6.1.-). Catalysed by nucleoside triphosphate pyrophosphatase: maf.
Cytidine => CMP. ATP + Cytidine <=> ADP + CMP (R00513, EC 2.7.1.48). Catalysed by uridine kinase: udk.
CMP => Cytidine. CMP + H2O <=> Cytidine + Orthophosphate (R00511, EC 3.1.3.5). Catalysed by 5'-nucleotidase: HX109_12820; 5'-nucleotidase: HX109_04080; 5'/3'-nucleotidase: surE.
Cytidine => CMP. UTP + Cytidine <=> UDP + CMP (R00516). Catalysed by uridine kinase: udk.
CMP <=> CDP. ATP + CMP <=> ADP + CDP (R00512, EC 2.7.4.25). Catalysed by CMP/dCMP kinase: HX109_14225.
dCMP => dUMP. dCMP + H2O <=> dUMP + Ammonia (R01663, EC 3.5.4.12). Catalysed by dCMP deaminase: HX109_06625.
dCMP => Deoxycytidine. dCMP + H2O <=> Deoxycytidine + Orthophosphate (R01664, EC 3.1.3.5). Catalysed by 5'-nucleotidase: HX109_12820; 5'-nucleotidase: HX109_04080; 5'/3'-nucleotidase: surE.
Deoxycytidine => dCMP. ATP + Deoxycytidine <=> ADP + dCMP (R01666, EC 2.7.1.74). Catalysed by deoxyadenosine/deoxycytidine kinase: HX109_09380.
dCMP <=> dCDP. ATP + dCMP <=> ADP + dCDP (R01665, EC 2.7.4.25). Catalysed by CMP/dCMP kinase: HX109_14225.
2'-Deoxy-5-hydroxymethylcytidine-5'-diphosphate => 2'-Deoxy-5-hydroxymethylcytidine-5'-triphosphate. 2'-Deoxy-5-hydroxymethylcytidine-5'-diphosphate + ATP <=> 2'-Deoxy-5-hydroxymethylcytidine-5'-triphosphate + ADP (R00139, EC 2.7.4.6). Catalysed by nucleoside-diphosphate kinase: HX109_12110.
Deoxycytidine => Deoxyuridine. Deoxycytidine + H2O <=> Deoxyuridine + Ammonia (R02485, EC 3.5.4.5). Catalysed by cytidine deaminase: cdd (HX109_08705).
Cytidine => CMP. GTP + Cytidine <=> GDP + CMP (R00517, EC 2.7.1.48). Catalysed by uridine kinase: udk.
Cytidine => CMP. dATP + Cytidine <=> dADP + CMP (R01548). Catalysed by uridine kinase: udk.
Cytidine => Uridine. Cytidine + H2O <=> Uridine + Ammonia (R01878, EC 3.5.4.5). Catalysed by cytidine deaminase: cdd.
Cytidine => CMP. dGTP + Cytidine <=> dGDP + CMP (R02091). Catalysed by uridine kinase: udk.
Cytidine => CMP. dCTP + Cytidine <=> dCDP + CMP (R02371). Catalysed by uridine kinase: udk.
Cytidine => CMP. dUTP + Cytidine <=> dUDP + CMP (R02372). Catalysed by uridine kinase: udk.
3'-UMP => Uridine. 3'-UMP + H2O <=> Uridine + Orthophosphate (R01877, EC 3.1.3.6). Catalysed by 5'/3'-nucleotidase: surE.
3'-CMP => Cytidine. 3'-CMP + H2O <=> Cytidine + Orthophosphate (R02370, EC 3.1.3.6). Catalysed by 5'/3'-nucleotidase: surE.

## Modules complete in this genome
Pyrimidine ribonucleotide biosynthesis, UMP => UDP/UTP,CDP/CTP (M00052)
Deoxyribonucleotide biosynthesis, ADP/GDP/CDP/UDP => dATP/dGTP/dCTP/dUTP (M00053)
